Organism: Panicum hallii
Source: MapMan bin assignment (PLAZA 5.0)

Genes assigned to this bin (7):
Pahal.2G039300, Pahal.3G147300, Pahal.3G518100, Pahal.5G140100, Pahal.5G162600, Pahal.5G510500, Pahal.9G055900

MapMan bin: Chromatin organisation > post-translational histone modification > histone phosphorylation > protein kinase (MLK)
Identifier: 12.3.5.2
Parent bin: Chromatin organisation > post-translational histone modification > histone phosphorylation
